MapMan bin: Polyamine metabolism > spermidine biosynthesis > spermine synthase
Species: Lotus japonicus
Database: MapMan bin assignment (MapMan store resource 543)
Identifier: 8.2.3
Parent bin: Polyamine metabolism > spermidine biosynthesis

Genes assigned to this bin (1):
- lotjagi1g1v0282100
